A KEGG organism pathway
Organism: Candidatus Kaistella beijingensis (Prokaryotes > Bacteria > Bacteroidota > Kaistella)
Derived from the reference map by orthology, which does not show that the pathway is active here.

[Reaction sequence 1]
(1) L-Aspartate => 4-Phospho-L-aspartate. ATP + L-Aspartate <=> ADP + 4-Phospho-L-aspartate (R00480, EC 2.7.2.4). Catalysed by aspartate kinase: J4771_06180; bifunctional aspartokinase / homoserine dehydrogenase 1: J4771_07620, thrA (J4771_10055).
(2) 4-Phospho-L-aspartate => L-Aspartate 4-semialdehyde. L-Aspartate 4-semialdehyde + Orthophosphate + NADP+ <=> 4-Phospho-L-aspartate + NADPH + H+ (R02291, EC 1.2.1.11). Catalysed by aspartate-semialdehyde dehydrogenase: J4771_07970.
(3) L-Aspartate 4-semialdehyde <=> L-Homoserine. L-Homoserine + NAD+ <=> L-Aspartate 4-semialdehyde + NADH + H+ (R01773, EC 1.1.1.3). Catalysed by bifunctional aspartokinase / homoserine dehydrogenase 1: J4771_07620, thrA. Alternatively: L-Homoserine + NADP+ <=> L-Aspartate 4-semialdehyde + NADPH + H+ (R01775, EC 1.1.1.3). Catalysed by bifunctional aspartokinase / homoserine dehydrogenase 1: J4771_07620, thrA.
(4) L-Homoserine => O-Phospho-L-homoserine. ATP + L-Homoserine <=> ADP + O-Phospho-L-homoserine (R01771, EC 2.7.1.39). Catalysed by homoserine kinase: J4771_10060.
(5) O-Phospho-L-homoserine => L-Threonine. O-Phospho-L-homoserine + H2O <=> L-Threonine + Orthophosphate (R01466, EC 4.2.3.1). Catalysed by threonine synthase: thrC (J4771_10065).

[Reaction sequence 2]
(1) Glycine + Lipoylprotein <=> [Protein]-S8-aminomethyldihydrolipoyllysine + CO2 (R03425, EC 1.4.4.2). Catalysed by glycine cleavage system P protein (glycine dehydrogenase): gcvP (J4771_00685).
(2) [Protein]-S8-aminomethyldihydrolipoyllysine + Tetrahydrofolate <=> Dihydrolipoylprotein + 5,10-Methylenetetrahydrofolate + Ammonia (R04125, EC 2.1.2.10). Catalysed by glycine cleavage system T protein (aminomethyltransferase): gcvT (J4771_13070).
(3) Dihydrolipoylprotein => Lipoylprotein. Dihydrolipoylprotein + NAD+ <=> Lipoylprotein + NADH + H+ (R03815, EC 1.8.1.4). Catalysed by dihydrolipoyl dehydrogenase: lpdA (J4771_01690), lpdA (J4771_03485).
(4) From the substrate of step 2: Glycine + Tetrahydrofolate => Ammonia + 5,10-Methylenetetrahydrofolate. Glycine + Tetrahydrofolate + NAD+ <=> 5,10-Methylenetetrahydrofolate + Ammonia + CO2 + NADH + H+ (R01221, EC 1.4.1.27). Catalysed by glycine cleavage system P protein (glycine dehydrogenase): gcvP; dihydrolipoyl dehydrogenase: lpdA; glycine cleavage system T protein (aminomethyltransferase): gcvT; glycine cleavage system H protein: gcvH (J4771_05585).

[Reaction sequence 3]
(1) L-Serine + L-Homocysteine => L-Cystathionine. L-Serine + L-Homocysteine <=> L-Cystathionine + H2O (R01290, EC 4.2.1.22). Catalysed by cystathionine beta-synthase: J4771_01965, J4771_12700.
(2) L-Cystathionine <=> L-Cysteine. L-Cystathionine + H2O <=> L-Cysteine + Ammonia + 2-Oxobutanoate (R01001, EC 4.4.1.1). Catalysed by cystathionine gamma-lyase: J4771_12155.

[Reaction sequence 4 (genes listed for only part of it)]
(1) 3-Phospho-D-glycerate <=> 3-Phosphonooxypyruvate. 3-Phospho-D-glycerate + NAD+ <=> 3-Phosphonooxypyruvate + NADH + H+ (R01513, EC 1.1.1.95). Catalysed by D-3-phosphoglycerate dehydrogenase / 2-oxoglutarate reductase: J4771_01725, J4771_10010, J4771_13085.
(2) 3-Phosphonooxypyruvate <=> O-Phospho-L-serine. O-Phospho-L-serine + 2-Oxoglutarate <=> 3-Phosphonooxypyruvate + L-Glutamate (R04173, EC 2.6.1.52). Catalysed by phosphoserine aminotransferase: serC (J4771_01730).
(3) O-Phospho-L-serine => L-Serine. Reaction R00582. No gene is listed for this step.

[Further reactions]
Glycine <=> L-Serine. 5,10-Methylenetetrahydrofolate + Glycine + H2O <=> Tetrahydrofolate + L-Serine (R00945, EC 2.1.2.1). Catalysed by glycine hydroxymethyltransferase: J4771_06590.
L-Serine => Pyruvate. L-Serine <=> Pyruvate + Ammonia (R00220, EC 4.3.1.17). Catalysed by L-serine dehydratase: J4771_03050.
L-Threonine <=> Glycine. L-Threonine <=> Glycine + Acetaldehyde (R00751, EC 4.1.2.48). Catalysed by threonine aldolase: J4771_09930.
Glycine <=> L-2-Amino-3-oxobutanoic acid. Acetyl-CoA + Glycine <=> CoA + L-2-Amino-3-oxobutanoic acid (R00371, EC 2.3.1.29). Catalysed by glycine C-acetyltransferase: J4771_01960, kbl (J4771_03665).
Glycine <=> L-Allothreonine. L-Allothreonine <=> Glycine + Acetaldehyde (R06171, EC 4.1.2.48). Catalysed by threonine aldolase: J4771_09930.
L-Serine => L-Cysteine. L-Serine + Hydrogen sulfide <=> L-Cysteine + H2O (R00891, EC 4.2.1.22). Catalysed by cystathionine beta-synthase: J4771_01965, J4771_12700.
L-Serine => Phosphatidylserine. CDP-diacylglycerol + L-Serine <=> CMP + Phosphatidylserine (R01800, EC 2.7.8.8). Catalysed by CDP-diacylglycerol---serine O-phosphatidyltransferase: J4771_12580.
L-Serine => L-Tryptophan. L-Serine + Indoleglycerol phosphate <=> L-Tryptophan + D-Glyceraldehyde 3-phosphate + H2O (R02722, EC 4.2.1.20). Catalysed by tryptophan synthase alpha chain: J4771_05405; tryptophan synthase beta chain: trpB (J4771_05400).
2-Phospho-D-glycerate <=> 3-Phospho-D-glycerate (R01518, EC 5.4.2.12). Catalysed by 2,3-bisphosphoglycerate-independent phosphoglycerate mutase: J4771_02715.

The pathway described above: Glycine, serine and threonine metabolism - Candidatus Kaistella beijingensis
KEGG pathway kbe00260
Class: Metabolism > Amino acid metabolism

[Modules complete in this genome]
Cysteine biosynthesis, homocysteine + serine => cysteine (M00338)
Threonine biosynthesis, aspartate => homoserine => threonine (M00018)
Glycine cleavage system (M00621)
